Sec pathway in Paremcibacter congregatus ZYLT

Genome GCF_006385135.1 (Alphaproteobacteria); 7 of 9 orthologous groups present.

- SecA, Preprotein translocase subunit SecA (COG0653): FIV45_RS17855 (WP_099474235.1, 916 aa)
- SecB, Preprotein translocase subunit SecB (COG1952): FIV45_RS17915 (WP_099474214.1, 171 aa)
- SecE, Preprotein translocase subunit SecE (COG0690): FIV45_RS14580 (WP_099471942.1, 62 aa)
- SecY, Preprotein translocase subunit SecY (COG0201): FIV45_RS14415 (WP_099475043.1, 447 aa)
- Srp, Signal recognition particle GTPase Srp/Ffh (COG0541): FIV45_RS00260 (WP_099474297.1, 453 aa)
- FtsY, Signal recognition particle GTPase FtsY (COG0552): FIV45_RS16115 (WP_099473443.1, 320 aa)
- YidC, Membrane protein insertase Oxa1/YidC/SpoIIIJ (COG0706): FIV45_RS03655 (WP_099471006.1, 589 aa)
Not found in this genome: SecG (COG1314), Oxa1 (COG1422)
